MapMan bin: Chromatin organisation > post-translational histone modification > PRC1 bifunctional histone ubiquitination and methylation reader complex > core components > LHP1 modification reader activity > substrate(LHP1) adaptor of regulatory CUL3-BTB ubiquitin ligase
Species: Solanum lycopersicum
Database: MapMan bin assignment (MapMan store resource 539)
Identifier: 12.3.4.1.3.3
Parent bin: Chromatin organisation > post-translational histone modification > PRC1 bifunctional histone ubiquitination and methylation reader complex > core components > LHP1 modification reader activity

Genes assigned to this bin (1):
- LOC101254956 (BTB/POZ domain-containing protein At4g08455)
